Chlorocyclohexane and chlorobenzene degradation in unclassified Oscillibacter (metagenomic species pangenome msp_0435)
Subsystem of Gut microbiome atlas model msp_0435, a genome-scale metabolic model of unclassified Oscillibacter (metagenomic species pangenome msp_0435). It holds 5 reactions.
The model file names no subsystems; reactions are grouped by the subsystem or pathway that their identifiers have in BiGG, VMH, KEGG or MetaCyc, so a group may be only a fragment of its pathway.

reaction | equation | compartment | EC | gene rule | PMID
Chloroacetic acid halidohydrolase | H2O + Chloroacetic acid ⇌ H+ + Cl- + Glycolate | cytosol | 3.8.1.2, 3.8.1.3 | - | -
1,3,4,6-Tetrachloro-1,4-cyclohexadiene chlorohydrolase | H2O + 1,3,4,6-Tetrachloro-1,4-cyclohexadiene ⇌ H+ + Cl- + 2,4,5-Trichloro-2,5-cyclohexadiene-1-ol | cytosol | 3.8.1.5 | - | -
rxn03671 | H2O + 2,4,5-Trichloro-2,5-cyclohexadiene-1-ol ⇌ H+ + Cl- + 2,5-Dichloro-2,5-cyclohexadiene-1,4-diol | cytosol | 3.8.1.5 | - | -
beta-hexachlorocyclohexane halidohydrolase | H2O + beta-BHC ⇌ H+ + Cl- + beta-2,3,4,5,6-Pentachlorocyclohexanol | cytosol | 3.8.1.5 | - | -
beta-2,3,4,5,6-Pentachlorocyclohexanol halidohydrolase | H2O + beta-2,3,4,5,6-Pentachlorocyclohexanol ⇌ H+ + Cl- + beta-2,3,5,6-Tetrachloro-1,4-cyclohexanediol | cytosol | 3.8.1.5 | - | -